A KEGG organism pathway
Organism: Corynebacterium stationis (Prokaryotes > Bacteria > Actinomycetota > Corynebacterium)
Projected from a reference pathway through KEGG orthologs, so not all of it need apply to this organism.

## Reaction sequence 1 (genes listed for only part of it)
1. Triacylglycerol => 1,2-Diacyl-sn-glycerol. Triacylglycerol + H2O <=> 1,2-Diacyl-sn-glycerol + Fatty acid (R02250, EC 3.1.1.3). Catalysed by triacylglycerol lipase: CSTAT_00840.
2. 1,2-Diacyl-sn-glycerol => 1-Acylglycerol. 1,2-Diacyl-sn-glycerol + H2O <=> 1-Acylglycerol + Fatty acid (R02687, EC 3.1.1.3). Catalysed by triacylglycerol lipase: CSTAT_00840.
3. 1-Acylglycerol => Glycerol. Reaction R01351. No gene is listed for this step.

## Further reactions
  1-Acyl-sn-glycerol 3-phosphate => Phosphatidate. Phosphatidate + CoA <=> 1-Acyl-sn-glycerol 3-phosphate + Acyl-CoA (R02241, EC 2.3.1.51). Catalysed by 1-acyl-sn-glycerol-3-phosphate acyltransferase: CSTAT_04720.
  1,2-Diacyl-sn-glycerol => Triacylglycerol. Triacylglycerol + CoA <=> 1,2-Diacyl-sn-glycerol + Acyl-CoA (R02251, EC 2.3.1.20). Catalysed by diacylglycerol O-acyltransferase / trehalose O-mycolyltransferase / mycolyltransferase Ag85: CSTAT_12160, CSTAT_01790.
  UDP-glucose => UDP-6-sulfoquinovose. UDP-glucose + Sulfite <=> UDP-6-sulfoquinovose + H2O (R05775, EC 3.13.1.1). Catalysed by UDP-sulfoquinovose synthase: CSTAT_09100.
  sn-Glycerol 3-phosphate => Glycerol. sn-Glycerol 3-phosphate + H2O <=> Glycerol + Orthophosphate (R00841, EC 3.1.3.21). Catalysed by glycerol-1-phosphatase: CSTAT_07025.
  Glycerol => sn-Glycerol 3-phosphate. ATP + Glycerol <=> ADP + sn-Glycerol 3-phosphate (R00847, EC 2.7.1.30). Catalysed by glycerol kinase: glpK (CSTAT_12210).
  D-Glyceraldehyde <=> D-Glycerate. D-Glyceraldehyde + NAD+ + H2O <=> D-Glycerate + NADH + H+ (R01752, EC 1.2.1.3). Catalysed by aldehyde dehydrogenase (NAD+): CSTAT_02745.
  D-Glycerate => 2-Phospho-D-glycerate. D-Glycerate + ATP <=> 2-Phospho-D-glycerate + ADP (R08572, EC 2.7.1.165). Catalysed by glycerate 2-kinase: CSTAT_05120, CSTAT_00865.

This pathway is Glycerolipid metabolism - Corynebacterium stationis.
KEGG pathway csta00561
Class: Metabolism > Lipid metabolism
